Organism: Triticum aestivum
Source: MapMan bin assignment (PLAZA 5.0)

Genes assigned to this bin (21):
- LOC123043843 (DDT domain-containing protein PTM)
- LOC123051713 (DDT domain-containing protein PTM)
- LOC123062789 (PHD finger protein At1g33420)
- LOC123071619 (PHD finger protein At1g33420)
- LOC123079961 (PHD finger protein At1g33420)
- LOC123086363 (DDT domain-containing protein PTM)
- LOC123086741 (PHD finger protein At1g33420)
- LOC123087089 (PHD finger protein MALE MEIOCYTE DEATH 1)
- LOC123090875 (PHD finger protein MALE MEIOCYTE DEATH 1)
- LOC123091239 (PHD finger protein At1g33420)
- LOC123095900 (PHD finger protein MALE MEIOCYTE DEATH 1)
- LOC123096225 (PHD finger protein At1g33420)
- LOC123096624 (DDT domain-containing protein PTM)
- LOC123103020 (DDT domain-containing protein PTM)
- LOC123103926 (PHD finger protein PERSISTENT TAPETAL CELL 1)
- LOC123111191 (DDT domain-containing protein PTM)
- LOC123116259 (PHD finger protein PERSISTENT TAPETAL CELL 1)
- LOC123120263 (DDT domain-containing protein PTM)
- LOC123121697 (PHD finger protein PERSISTENT TAPETAL CELL 1)
- LOC123187628 (DDT domain-containing protein PTM)
- LOC543027 (hypthetical protein LOC543027)

MapMan bin: RNA biosynthesis > transcriptional regulation > transcription factor (PHD)
Identifier: 15.5.29
Parent bin: RNA biosynthesis > transcriptional regulation
